FMN biosynthesis in Streptomyces arboris

Class: Cofactor biosynthesis. Proteins placed by automatic annotation (unreviewed entries).

Sub-pathway: FMN from riboflavin (ATP route)
Step 1 of 1: riboflavin kinase (EC 2.7.1.26); FAD synthase (EC 2.7.7.2). Genes: F5983_36020 (A0A5N5ECW4)
  riboflavin + ATP = FMN + ADP + H(+) [RHEA:14357]
  FMN + ATP + H(+) = FAD + diphosphate [RHEA:17237]
